Organism: Mesorhizobium australicum WSM2073. Proteins placed by automatic annotation (unreviewed entries).

Sub-pathway: CoA from (R)-pantothenate
Step 1 of 5: pantothenate kinase (EC 2.7.1.33). Genes: coaA (Mesau_00629, L0KCS1)
  (R)-pantothenate + ATP = (R)-4'-phosphopantothenate + ADP + H(+) [RHEA:16373]
Step 3 of 5: phosphopantothenoylcysteine decarboxylase (EC 4.1.1.36); phosphopantothenate--cysteine ligase (CTP) (EC 6.3.2.5). Genes: coaBC (Mesau_01838, L0KJT3)
  N-[(R)-4-phosphopantothenoyl]-L-cysteine + H(+) = (R)-4'-phosphopantetheine + CO2 [RHEA:16793]
  (R)-4'-phosphopantothenate + L-cysteine + CTP = N-[(R)-4-phosphopantothenoyl]-L-cysteine + CMP + diphosphate + H(+) [RHEA:19397]
Step 4 of 5: pantetheine-phosphate adenylyltransferase (EC 2.7.7.3). Genes: coaD (Mesau_03954, L0KNT7)
  (R)-4'-phosphopantetheine + ATP + H(+) = 3'-dephospho-CoA + diphosphate [RHEA:19801]
Step 5 of 5: dephospho-CoA kinase (EC 2.7.1.24). Genes: coaE (Mesau_00848, L0KDG8)
  3'-dephospho-CoA + ATP = ADP + CoA + H(+) [RHEA:18245]

Pathway: coenzyme A biosynthesis (cofactor biosynthesis) in Mesorhizobium australicum WSM2073.
